# Biosynthesis of various other secondary metabolites - Pseudogulbenkiania sp. NH8B
KEGG pathway pse00997
Organism: Pseudogulbenkiania sp. NH8B (Prokaryotes > Bacteria > Betaproteobacteria > Pseudogulbenkiania)
Projected from a reference pathway through KEGG orthologs, so not all of it need apply to this organism.
Class: Metabolism > Biosynthesis of other secondary metabolites

Reactions
  L-Ornithine <=> D-Ornithine (R00672, EC 5.1.1.12). Catalysed by ornithine racemase: NH8B_1106.
  O-Phospho-L-serine => N-[(2S)-2-Amino-2-carboxyethyl]-L-glutamate. O-Phospho-L-serine + L-Glutamate <=> N-[(2S)-2-Amino-2-carboxyethyl]-L-glutamate + Orthophosphate (R11705, EC 2.5.1.140). Catalysed by N-(2-amino-2-carboxyethyl)-L-glutamate synthase: NH8B_2511.
